MapMan bin: Protein homeostasis > proteolysis > threonine-type peptidase activities > T3-class gamma-glutamyl transpeptidase (GGT)
Species: Brassica rapa
Database: MapMan bin assignment (PLAZA 5.0)
Identifier: 19.4.4.1
Parent bin: Protein homeostasis > proteolysis > threonine-type peptidase activities

Genes assigned to this bin (10):
- BraA01t00059Z
- BraA01t00061Z
- BraA03t14943Z
- BraA03t14944Z
- BraA06t27705Z
- BraA06t27706Z
- BraA08t34304Z
- BraA09t36079Z
- BraA09t36081Z
- BraA09t36082Z
